A KEGG organism pathway
Organism: Chelatococcus daeguensis (Prokaryotes > Bacteria > Alphaproteobacteria > Chelatococcus)
Derived from the reference map by orthology, which does not show that the pathway is active here.

## Interactions and regulation (reference wiring, genes placed by orthology)
* Orthophosphate is linked to the complex of BOQ54_02385 [pstB] + BOQ54_02380 [pstA] + BOQ54_02375 [pstC] + BOQ54_02370 [pstS]/BOQ54_10950 [pstS] (relation type not given).
* Tungstate is linked to the complex of BOQ54_12290 [tupC] + BOQ54_12285 [tupB] + BOQ54_12295 [tupA] (relation type not given).
* Nitrate/Nitrite/Cyanate is linked to the complex of BOQ54_07215 [nrtC] + BOQ54_07210 [nrtB] + BOQ54_07205 [nrtA] (relation type not given).
* Orthophosphoric monoester is linked to the complex of BOQ54_10905 [phnC] + BOQ54_10890 [phnE]/BOQ54_10895 [phnE] + BOQ54_10900 [phnD] (relation type not given).
* Lipopolysaccharide is linked to the complex of BOQ54_15540 [wzt]/BOQ54_18765 [wzt] + BOQ54_18760 [wzm]/BOQ54_15545 [wzm] (relation type not given).
* Alkanesulfonate is linked to the complex of BOQ54_12435 [ssuB] + BOQ54_12430 [ssuC] + BOQ54_12425 [ssuA] (relation type not given).
* Fe3+ is linked to the complex of BOQ54_03590 [afuC] group (BOQ54_03590 [afuC], BOQ54_03705 [afuC], BOQ54_17430 [afuC], BOQ54_10385 [afuC]) + BOQ54_03595 [afuB] group (BOQ54_03595 [afuB], BOQ54_03700 [afuB], BOQ54_07715 [afuB], BOQ54_17435 [afuB]) + BOQ54_03600 [afuA] group (BOQ54_03600 [afuA], BOQ54_03695 [afuA], BOQ54_07720 [afuA], BOQ54_17440 [afuA], BOQ54_05110 [afuA]) (relation type not given).
* Molybdate is linked to the complex of BOQ54_04260 [modC] + BOQ54_04265 [modB] + BOQ54_04270 [modA] (relation type not given).
* L-Amino acid is linked to the complex of BOQ54_11065 [aapP] + BOQ54_11070 [aapM] + BOQ54_11075 [aapQ] + BOQ54_11080 [aapJ]/BOQ54_07390 [aapJ] (relation type not given).
* Lipoprotein is linked to the complex of BOQ54_01760 [lolD]/BOQ54_09155 [lolD] + BOQ54_01765 [lolC_E_F]/BOQ54_09150 [lolC_E_F] (relation type not given).
* Putrescine is linked to the complex of BOQ54_07700 [potI] + BOQ54_07690 [potG] + BOQ54_14385 [potF] + BOQ54_07695 [potH] (relation type not given).
* Lipopolysaccharide is linked to the complex of BOQ54_14350 [lptB] + BOQ54_07630 [lptG] + BOQ54_07635 [lptF] (relation type not given).
* Heme is linked to the complex of BOQ54_02295 [ccmA] + BOQ54_02300 [ccmB] + BOQ54_02305 [ccmC] (relation type not given).
* Maltose/Maltodextrin is linked to BOQ54_16280 [malK] group (BOQ54_16280 [malK], BOQ54_17770 [msmX], BOQ54_18280 [msmX], BOQ54_09595 [msmX], BOQ54_14665 [msmX]) (relation type not given).
* Betaine/Choline/L-Proline is linked to the complex of BOQ54_17515 [proV] + BOQ54_17510 [proW] + BOQ54_17505 [proX] (relation type not given).
* Betaine/Choline/L-Proline is linked to the complex of BOQ54_07360 [opuA] + BOQ54_07355 [opuBD]/BOQ54_07365 [opuBD] + BOQ54_07370 [opuC] (relation type not given).
* Galactose oligosaccharide/Cyclomaltodextrin/Maltodextrin is linked to BOQ54_16280 [malK] group (relation type not given).
* L-Valine/L-Leucine/L-Isoleucine is linked to the complex of livF group (livF, BOQ54_04215 [livG], BOQ54_00445 [livF], BOQ54_01665 [livF], BOQ54_18090 [livF], BOQ54_05220 [livF], BOQ54_14180 [livF], BOQ54_11925 [livF]) + BOQ54_15455 [livG] group (BOQ54_15455 [livG], BOQ54_04215 [livG], BOQ54_01670 [livG], BOQ54_13510 [livG], BOQ54_18085 [livG], BOQ54_05200 [livG], BOQ54_14200 [livG], BOQ54_11920 [livG], BOQ54_00440 [livG]) + BOQ54_00435 [livH] group (BOQ54_00435 [livH], BOQ54_15455 [livG], BOQ54_04215 [livG], BOQ54_01675 [livM], BOQ54_13380 [livM], BOQ54_13515 [livM], BOQ54_18105 [livM], BOQ54_05210 [livM], BOQ54_14190 [livM], BOQ54_11915 [livM]) + BOQ54_13390 [livH] group (BOQ54_13390 [livH], BOQ54_13520 [livH], BOQ54_04210 [livH], BOQ54_18100 [livH], BOQ54_05205 [livH], BOQ54_14195 [livH], BOQ54_15460 [livH], BOQ54_00435 [livH], BOQ54_11910 [livH], BOQ54_01680 [livH], BOQ54_08065 [livH]) + BOQ54_13385 [livK] group (BOQ54_13385 [livK], BOQ54_13525 [livK], BOQ54_04205 [livK], BOQ54_18095 [livK], BOQ54_05215 [livK], BOQ54_14185 [livK], BOQ54_15465 [livK], BOQ54_00430 [livK], BOQ54_11935 [livK], BOQ54_01685 [livK]) (relation type not given).
* Melibiose/Raffinose/Isomaltotriose is linked to BOQ54_17770 [msmX] group (BOQ54_17770 [msmX], BOQ54_18280 [msmX], BOQ54_09595 [msmX], BOQ54_14665 [msmX]) (relation type not given).
* Lactose/L-Arabinose is linked to BOQ54_15290 [lacK] (relation type not given).
* Mannitol/D-Sorbitol is linked to BOQ54_16280 [malK] group (relation type not given).
* D-Methionine is linked to the complex of BOQ54_15770 [metN] + BOQ54_15775 [metI] + BOQ54_15760 [metQ]/BOQ54_15780 [metQ] (relation type not given).
* Urea is linked to the complex of BOQ54_15160 [urtE] + BOQ54_15155 [urtD] + BOQ54_15150 [urtC] + BOQ54_15145 [urtB] + BOQ54_15140 [urtA] (relation type not given).
* Sucrose/Maltose/alpha,alpha-Trehalose is linked to BOQ54_17770 [msmX] group (relation type not given).
* Oligopeptide is linked to the complex of BOQ54_16275 [oppF] + BOQ54_16270 [oppC] + BOQ54_16265 [oppB] + BOQ54_16260 [oppA] (relation type not given).
* Dipeptide/Heme/5-Aminolevulinate is linked to BOQ54_17400 [dppA] (relation type not given).
* alpha,alpha-Trehalose/Maltose is linked to BOQ54_16280 [malK] (relation type not given).
* Glutathione is linked to the complex of BOQ54_15615 [gsiA] + BOQ54_15600 [gsiD] + BOQ54_15605 [gsiC] + BOQ54_15610 [gsiB] (relation type not given).
* Cellobiose is linked to BOQ54_17770 [msmX] group (relation type not given).
* alpha-1,5-L-Arabinobiose/alpha-1,5-L-Arabinotriose/alpha-1,5-L-Arabinotetraose is linked to BOQ54_17770 [msmX] group (relation type not given).
* Chitobiose is linked to BOQ54_17770 [msmX] group (relation type not given).
* Phospholipid is linked to the complex of BOQ54_12170 [mlaF] + BOQ54_12175 [mlaE] + BOQ54_12165 [mlaD] (relation type not given).
* Fe(III)hydroxamate is linked to the complex of BOQ54_19225 [fhuD] + BOQ54_19220 [fhuB] + BOQ54_17415 [fhuC] (relation type not given).
* D-Glucose/D-Mannose is linked to the complex of BOQ54_17770 [msmX] group + BOQ54_09590 [gtsC] + BOQ54_09580 [gtsA] (relation type not given).
* Adenosine/Inosine/Uridine is linked to the complex of BOQ54_16490 [bmpA]/BOQ54_08975 [bmpA] + BOQ54_16475 [nupC]/BOQ54_08970 [nupC] + BOQ54_16485 [nupA]/BOQ54_08960 [nupA] + BOQ54_16480 [nupB]/BOQ54_08965 [nupB] (relation type not given).
* Zinc cation/Manganese/Fe2+ is linked to the complex of BOQ54_03470 [troB] + BOQ54_03480 [troD] + BOQ54_03475 [troC] + BOQ54_03465 [troA] (relation type not given).
* AI-2/D-Ribose/D-Xylose is linked to the complex of BOQ54_07450 [rbsA] group (BOQ54_07450 [rbsA], BOQ54_08885 [rbsA], BOQ54_18235 [rbsA], BOQ54_09815 [rbsA], BOQ54_06800 [rbsA]) + BOQ54_08895 [rbsC] group (BOQ54_08895 [rbsC], BOQ54_18240 [rbsC], BOQ54_18245 [rbsC], BOQ54_09820 [rbsC], BOQ54_06805 [rbsC], BOQ54_07455 [rbsC], BOQ54_07470 [rbsC]) + BOQ54_08890 [rbsB] group (BOQ54_08890 [rbsB], BOQ54_18230 [rbsB], BOQ54_09825 [rbsB], BOQ54_06810 [rbsB], BOQ54_07465 [rbsB]) (relation type not given).
* Biotin is linked to BOQ54_08045 [bioY] (relation type not given).
* D-Rhamnose is linked to the complex of BOQ54_10145 [rhaT] + BOQ54_10135 [rhaQ] + BOQ54_10140 [rhaP] + BOQ54_10150 [rhaS] (relation type not given).
* Biotin is linked to BOQ54_08045 [bioY] (relation type not given).
* sn-Glycerol 3-phosphate is linked to the complex of BOQ54_17115 [ugpC]/BOQ54_13480 [ugpC] + BOQ54_17130 [ugpE]/BOQ54_13485 [ugpE]/BOQ54_01260 [ugpE] + BOQ54_17125 [ugpA]/BOQ54_13490 [ugpA]/BOQ54_01255 [ugpA] + BOQ54_17120 [ugpB]/BOQ54_13495 [ugpB]/BOQ54_01250 [ugpB] (relation type not given).

## Genes
* BOQ54_12295: sulfate transporter [K05772]
* BOQ54_12285: ABC transporter permease [K05773]
* BOQ54_12290: ABC transporter ATP-binding protein [K06857; EC 7.3.2.6]
* BOQ54_07205: bicarbonate-binding protein [K15576]
* BOQ54_07210: nitrate ABC transporter, permease protein [K15577]
* BOQ54_07215: nitrate ABC transporter ATP-binding protein [K15578; EC 7.3.2.4]
* BOQ54_12425: ABC transporter substrate-binding protein [K15553]
* BOQ54_12430: ABC transporter permease [K15554]
* BOQ54_12435: mannosyltransferase [K15555; EC 7.6.2.14]
* BOQ54_04270: molybdate ABC transporter substrate-binding protein [K02020]
* BOQ54_04265: molybdenum ABC transporter permease subunit [K02018]
* BOQ54_04260: molybdenum ABC transporter ATP-binding protein [K02017; EC 7.3.2.5]
* BOQ54_03600: ABC transporter substrate-binding protein [K02012]
* BOQ54_03695: iron ABC transporter substrate-binding protein [K02012]
* BOQ54_07720: iron ABC transporter substrate-binding protein [K02012]
* BOQ54_17440: ABC transporter substrate-binding protein [K02012]
* BOQ54_05110: ABC transporter substrate-binding protein [K02012]
* BOQ54_03595: ABC transporter permease [K02011]
* BOQ54_03700: iron ABC transporter permease [K02011]
* BOQ54_07715: iron ABC transporter permease [K02011]
* BOQ54_17435: ABC transporter permease [K02011]
* BOQ54_03590: spermidine/putrescine ABC transporter ATP-binding protein [K02010; EC 7.2.2.7]
* BOQ54_03705: ABC transporter ATP-binding protein [K02010; EC 7.2.2.7]
* BOQ54_17430: ABC transporter ATP-binding protein [K02010; EC 7.2.2.7]
* BOQ54_10385: iron ABC transporter ATP-binding protein [K02010; EC 7.2.2.7]
* BOQ54_14385: spermidine/putrescine ABC transporter substrate-binding protein PotF [K11073]
* BOQ54_07700: putrescine ABC transporter permease PotI [K11074]
* BOQ54_07695: putrescine/spermidine ABC transporter permease [K11075]
* BOQ54_07690: ABC transporter ATP-binding protein [K11076; EC 7.6.2.16]
* BOQ54_17505: ABC transporter substrate-binding protein [K02002]
* BOQ54_17510: ABC transporter permease [K02001]
* BOQ54_17515: glycine betaine/L-proline ABC transporter ATP-binding protein [K02000; EC 7.6.2.9]
* BOQ54_07370: ABC transporter substrate-binding protein [K05845]
* BOQ54_07355: ABC transporter [K05846]
* BOQ54_07365: ABC transporter permease [K05846]
* BOQ54_07360: ABC transporter [K05847; EC 7.6.2.9]
* BOQ54_16280: sugar ABC transporter ATP-binding protein [K10111; EC 7.5.2.-]
* BOQ54_17770: sugar ABC transporter ATP-binding protein [K10112; EC 7.5.2.-]
* BOQ54_18280: glycerol-3-phosphate ABC transporter ATP-binding protein [K10112; EC 7.5.2.-]
* BOQ54_09595: ABC transporter ATP-binding protein [K10112; EC 7.5.2.-]
* BOQ54_14665: sugar ABC transporter ATP-binding protein [K10112; EC 7.5.2.-]
* BOQ54_15290: ABC transporter ATP-binding protein [K10191]
* BOQ54_12165: mammalian cell entry protein [K02067]
* BOQ54_12175: ABC transporter permease [K02066]
* BOQ54_12170: ABC transporter ATP-binding protein [K02065]
* BOQ54_16490: BMP family ABC transporter substrate-binding protein [K07335]
* BOQ54_08975: BMP family ABC transporter substrate-binding protein [K07335]
* BOQ54_16480: sugar ABC transporter permease [K23535]
* BOQ54_08965: sugar ABC transporter permease [K23535]
* BOQ54_16475: sugar ABC transporter permease [K23536]
* BOQ54_08970: ABC transporter permease [K23536]
* BOQ54_16485: heme ABC transporter ATP-binding protein [K23537]
* BOQ54_08960: ABC transporter [K23537]
* BOQ54_09580: sugar ABC transporter substrate-binding protein [K17315]
* BOQ54_09590: sugar ABC transporter permease [K17317]
* BOQ54_08890: LacI family transcriptional regulator [K10439]
* BOQ54_18230: ABC transporter substrate-binding protein [K10439]
* BOQ54_09825: ABC transporter [K10439]
* BOQ54_06810: ABC transporter substrate-binding protein [K10439]
* BOQ54_07465: sugar ABC transporter substrate-binding protein [K10439]
* BOQ54_08895: ABC transporter permease [K10440]
* BOQ54_18240: ABC transporter permease [K10440]
* BOQ54_18245: ABC transporter permease [K10440]
* BOQ54_09820: ribose ABC transporter permease [K10440]
* BOQ54_06805: ABC transporter permease [K10440]
* BOQ54_07455: sugar ABC transporter permease [K10440]
* BOQ54_07470: sugar ABC transporter permease [K10440]
* BOQ54_07450: ABC transporter ATP-binding protein [K10441; EC 7.5.2.7]
* BOQ54_08885: ABC transporter ATP-binding protein [K10441; EC 7.5.2.7]
* BOQ54_18235: ABC transporter ATP-binding protein [K10441; EC 7.5.2.7]
* BOQ54_09815: D-xylose ABC transporter ATP-binding protein [K10441; EC 7.5.2.7]
* BOQ54_06800: ABC transporter ATP-binding protein [K10441; EC 7.5.2.7]
* BOQ54_10150: rhamnose ABC transporter substrate-binding protein [K10559]
* BOQ54_10140: branched-chain amino acid ABC transporter permease [K10560]
* BOQ54_10135: branched-chain amino acid ABC transporter permease [K10561]
* BOQ54_10145: D-xylose ABC transporter ATP-binding protein [K10562; EC 7.5.2.-]
* BOQ54_17120: ABC transporter substrate-binding protein [K05813]
* BOQ54_13495: glycerol 3-phosphate ABC transporter [K05813]
* BOQ54_01250: sn-glycerol-3-phosphate ABC transporter substrate-binding protein [K05813]
* BOQ54_17125: ABC transporter permease [K05814]
* BOQ54_13490: glycerol-3-phosphate transporter permease [K05814]
* BOQ54_01255: glycerol-3-phosphate transporter permease [K05814]
* BOQ54_17130: ABC transporter permease [K05815]
* BOQ54_13485: ABC transporter permease [K05815]
* BOQ54_01260: glycerol-3-phosphate transporter [K05815]
* BOQ54_17115: ABC transporter ATP-binding protein [K05816; EC 7.6.2.10]
* BOQ54_13480: sn-glycerol-3-phosphate ABC transporter ATP-binding protein UgpC [K05816; EC 7.6.2.10]
* BOQ54_02370: phosphate ABC transporter substrate-binding protein [K02040]
* BOQ54_10950: phosphate ABC transporter substrate-binding protein [K02040]
* BOQ54_02375: phosphate ABC transporter permease subunit PstC [K02037]
* BOQ54_02380: phosphate ABC transporter, permease protein PstA [K02038]
* BOQ54_02385: phosphate ABC transporter ATP-binding protein [K02036; EC 7.3.2.1]
* BOQ54_10900: phosphonate ABC transporter substrate-binding protein [K02044]
* BOQ54_10890: phosphonate ABC transporter, permease protein PhnE [K02042]
* BOQ54_10895: phosphonate ABC transporter, permease protein PhnE [K02042]
* BOQ54_10905: phosphonate ABC transporter ATP-binding protein [K02041; EC 7.3.2.2]
* BOQ54_11080: amino acid ABC transporter substrate-binding protein [K09969]
* BOQ54_07390: amino acid ABC transporter substrate-bindnig protein [K09969]
* BOQ54_11075: amino acid ABC transporter permease [K09970]
* BOQ54_11070: amino acid ABC transporter permease [K09971]
* BOQ54_11065: ABC transporter ATP-binding protein [K09972; EC 7.4.2.1]
* BOQ54_13385: branched chain amino acid ABC transporter substrate-binding protein [K01999]
* BOQ54_13525: amino acid ABC transporter substrate-binding protein [K01999]
* BOQ54_04205: ABC transporter substrate-binding protein [K01999]
* BOQ54_18095: ABC transporter permease [K01999]
* BOQ54_05215: amino acid ABC transporter substrate-binding protein [K01999]
* BOQ54_14185: ABC transporter permease [K01999]
* BOQ54_15465: amino acid-binding protein [K01999]
* BOQ54_00430: ABC transporter substrate-binding protein [K01999]
* BOQ54_11935: branched chain amino acid ABC transporter substrate-binding protein [K01999]
* BOQ54_01685: amino acid ABC transporter substrate-binding protein [K01999]
* BOQ54_13390: branched-chain amino acid ABC transporter permease LivH [K01997]
* BOQ54_13520: branched-chain amino acid ABC transporter permease [K01997]
* BOQ54_04210: branched-chain amino acid ABC transporter permease [K01997]
* BOQ54_18100: branched-chain amino acid ABC transporter permease [K01997]
* BOQ54_05205: branched-chain amino acid ABC transporter permease [K01997]
* BOQ54_14195: branched-chain amino acid ABC transporter permease [K01997]
* BOQ54_15460: branched-chain amino acid ABC transporter permease [K01997]
* BOQ54_00435: ABC transporter permease [K01997, K01998]
* BOQ54_11910: branched-chain amino acid ABC transporter permease LivH [K01997]
* BOQ54_01680: branched-chain amino acid ABC transporter permease [K01997]
* BOQ54_08065: hypothetical protein [K01997]
* BOQ54_15455: branched-chain amino acid ABC transporter ATP-binding protein [K01995, K01998]
* BOQ54_04215: ABC transporter [K01995, K01996, K01998]
* BOQ54_01675: branched-chain amino acid ABC transporter permease [K01998]
* BOQ54_13380: branched-chain amino acid ABC transporter permease [K01998]
* BOQ54_13515: branched-chain amino acid ABC transporter permease [K01998]
* BOQ54_18105: branched-chain amino acid ABC transporter permease [K01998]
* BOQ54_05210: branched-chain amino acid ABC transporter permease [K01998]
* BOQ54_14190: branched-chain amino acid ABC transporter permease [K01998]
* BOQ54_11915: branched-chain amino acid ABC transporter permease [K01998]
* BOQ54_01670: ABC transporter ATP-binding protein [K01995]
* BOQ54_13510: ABC transporter ATP-binding protein [K01995]
* BOQ54_18085: ABC transporter ATP-binding protein [K01995]
* BOQ54_05200: ABC transporter ATP-binding protein [K01995]
* BOQ54_14200: ABC transporter ATP-binding protein [K01995]
* BOQ54_11920: ABC transporter ATP-binding protein [K01995]
* BOQ54_00440: ABC transporter ATP-binding protein [K01995]
* BOQ54_00445: ABC transporter ATP-binding protein [K01996]
* BOQ54_01665: ABC transporter ATP-binding protein [K01996]
* livF (BOQ54_13505): branched-chain amino acid ABC transporter ATP-binding protein [K01996]
* BOQ54_18090: ABC transporter ATP-binding protein [K01996]
* BOQ54_05220: ABC transporter ATP-binding protein [K01996]
* BOQ54_14180: ABC transporter ATP-binding protein [K01996]
* livF (BOQ54_15450): branched-chain amino acid ABC transporter ATP-binding protein [K01996]
* BOQ54_11925: ABC transporter ATP-binding protein [K01996]
* BOQ54_15760: metal ABC transporter substrate-binding protein [K02073]
* BOQ54_15780: metal ABC transporter substrate-binding protein [K02073]
* BOQ54_15775: DL-methionine transporter permease subunit [K02072]
* BOQ54_15770: methionine ABC transporter ATP-binding protein [K02071]
* BOQ54_15140: urea ABC transporter substrate-binding protein [K11959]
* BOQ54_15145: urea ABC transporter permease subunit UrtB [K11960]
* BOQ54_15150: urea ABC transporter permease subunit UrtC [K11961]
* BOQ54_15155: urea ABC transporter ATP-binding protein UrtD [K11962]
* BOQ54_15160: urea ABC transporter ATP-binding subunit UrtE [K11963]
* BOQ54_16260: ABC transporter substrate-binding protein [K15580]
* BOQ54_16265: ABC transporter [K15581]
* BOQ54_16270: peptide ABC transporter permease [K15582]
* BOQ54_16275: microcin ABC transporter ATP-binding protein [K10823, K15583]
* BOQ54_17400: ABC transporter substrate-binding protein [K12368]
* BOQ54_15610: glutathione ABC transporter substrate-binding protein GsiB [K13889]
* BOQ54_15605: glutathione ABC transporter permease GsiC [K13890]
* BOQ54_15600: glutathione ABC transporter permease GsiD [K13891]
* BOQ54_15615: glutathione ABC transporter ATP-binding protein GsiA [K13892]
* BOQ54_16105: hypothetical protein [K13893]
* BOQ54_16095: microcin ABC transporter permease [K13894]
* BOQ54_16090: peptide ABC transporter permease [K13895]
* BOQ54_16085: microcin ABC transporter ATP-binding protein [K13896]
* BOQ54_19225: hypothetical protein [K23227]
* BOQ54_19220: Fe3+-hydroxamate ABC transporter permease FhuB [K23228]
* BOQ54_17415: iron-hydroxamate transporter ATP-binding subunit [K10829; EC 7.2.2.16]
* BOQ54_03465: manganese transporter [K11707]
* BOQ54_03475: zinc ABC transporter permease [K11708]
* BOQ54_03480: zinc ABC transporter permease [K11709]
* BOQ54_03470: manganese ABC transporter ATP-binding protein [K11710; EC 7.2.2.5]
* BOQ54_08045: biotin transporter BioY [K03523]
* BOQ54_18760: hypothetical protein [K09690]
* BOQ54_15545: hypothetical protein [K09690]
* BOQ54_15540: sugar ABC transporter [K09691; EC 7.5.2.14]
* BOQ54_18765: hypothetical protein [K09691; EC 7.5.2.14]
* BOQ54_01765: ABC transporter [K09808]
* BOQ54_09150: multidrug ABC transporter substrate-binding protein [K09808]
* BOQ54_01760: ABC transporter ATP-binding protein [K09810; EC 7.6.2.-]
* BOQ54_09155: ABC transporter [K09810; EC 7.6.2.-]
* BOQ54_02310: heme exporter protein CcmD [K02196]
* BOQ54_02305: heme transporter HemC [K02195]
* BOQ54_02300: heme exporter protein CcmB [K02194]
* BOQ54_02295: heme ABC exporter, ATP-binding protein CcmA [K02193; EC 7.6.2.5]
* BOQ54_07635: LPS export ABC transporter permease LptF [K07091]
* BOQ54_07630: LPS export ABC transporter permease LptG [K11720]
* BOQ54_14350: LPS export ABC transporter ATP-binding protein [K06861; EC 7.5.2.5]
* BOQ54_17370: hypothetical protein [K19341]
* BOQ54_17365: ABC transporter ATP-binding protein [K19340]
* BOQ54_02805: ABC transporter permease [K09811]
* BOQ54_02800: cell division ATP-binding protein FtsE [K09812]
* BOQ54_03965: ABC transporter permease [K11085; EC 7.5.2.6]
* BOQ54_07155: metal ABC transporter permease [K24821]
* BOQ54_12810: protease/lipase ABC transporter permease/ATP-binding protein [K12536]
* BOQ54_02340: type I secretion protein [K12536]
* BOQ54_18400: ABC transporter ATP-binding protein [K12536]
* BOQ54_18835: thiol reductant ABC exporter subunit CydC [K16012]
* BOQ54_18830: thiol reductant ABC exporter subunit CydD [K16013]
* BOQ54_05475: ABC transporter [K02471]

This pathway is ABC transporters - Chelatococcus daeguensis.
KEGG pathway cdq02010
Class: Environmental Information Processing > Membrane transport

The ATP-binding cassette (ABC) transporters form one of the largest known protein families, and are widespread in bacteria, archaea, and eukaryotes. They couple ATP hydrolysis to active transport of a wide variety of substrates such as ions, sugars, lipids, sterols, peptides, proteins, and drugs. The structure of a prokaryotic ABC transporter usually consists of three components; typically two integral membrane proteins each having six transmembrane segments, two peripheral proteins that bind and hydrolyze ATP, and a periplasmic (or lipoprotein) substrate-binding protein. Many of the genes for the three components form operons as in fact observed in many bacterial and archaeal genomes. On the other hand, in a typical eukaryotic ABC transporter, the membrane spanning protein and the ATP-binding protein are fused, forming a multi-domain protein with the membrane-spanning domain (MSD) and the nucleotide-binding domain (NBD).
